EMBL GEMs Pseudobacteroides cellulosolvens ATCC 35603 DSM 2933: Transport, Outer Membrane Porin
Organism: Pseudobacteroides cellulosolvens ATCC 35603 DSM 2933
55 reactions and 2 genes.
The model file names no subsystems; reactions are grouped by the subsystem or pathway that their identifiers have in BiGG, VMH, KEGG or MetaCyc, so a group may be only a fragment of its pathway.

1. LalaDgluMdap (tripeptide) transport via diffusion (extracellular to periplasm) (3PEPTtex)
   L-alanine-D-glutamate-meso-2,6-diaminoheptanedioate [extracellular space] ⇌ L-alanine-D-glutamate-meso-2,6-diaminoheptanedioate [periplasm]

2. LalaDgluMdapDala (pentapeptide) transport via diffusion (extracellular to periplasm) (4PEPTtex)
   L-alanine-D-glutamate-meso-2,6-diaminoheptanedioate-D-alanine [extracellular space] ⇌ L-alanine-D-glutamate-meso-2,6-diaminoheptanedioate-D-alanine [periplasm]

3. 4-aminobutyrate transport via diffusion (extracellular to periplasm) (ABUTtex)
   4-Aminobutanoate [extracellular space] ⇌ 4-Aminobutanoate [periplasm]

4. Acetate transport via diffusion (extracellular to periplasm) (ACtex)
   Acetate [extracellular space] ⇌ Acetate [periplasm]
   Genes: WP_036943971.1 or WP_050753615.1

5. D-alanyl-D-alanine (DalaDala) transport via diffusion (extracellular to periplasm) (ALAALAtex)
   D-Alanyl-D-alanine [extracellular space] ⇌ D-Alanyl-D-alanine [periplasm]

6. GlcNAc-anhMurNAc transport via diffusion (extracellular to periplasm) (ANHGMtex)
   N-Acetyl-D-glucosamine(anhydrous)N-Acetylmuramic acid [extracellular space] ⇌ N-Acetyl-D-glucosamine(anhydrous)N-Acetylmuramic acid [periplasm]

7. L-arginine transport via diffusion (extracellular to periplasm) (ARGtex)
   L-Arginine [extracellular space] ⇌ L-Arginine [periplasm]

8. Arsenite transport via diffusion (extracellular to periplasm) (ASO3tex)
   Arsenite [extracellular space] ⇌ Arsenite [periplasm]

9. Butyrate transport via diffusion (extracellular to periplasm) (BUTtex)
   Butyrate (n-C4:0) [extracellular space] ⇌ Butyrate (n-C4:0) [periplasm]
   Genes: WP_036943971.1 or WP_050753615.1

10. Calcium (Ca+2) transport via diffusion (extracellular to periplasm) (CA2tex), EC 3.6.3.8
   Calcium [extracellular space] ⇌ Calcium [periplasm]
   Genes: WP_036943971.1 or WP_050753615.1

11. Cadmium (Cd+2) transport via diffusion (extracellular to periplasm) (CD2tex)
   Cadmium [extracellular space] ⇌ Cadmium [periplasm]
   Genes: WP_036943971.1 or WP_050753615.1

12. Chloride (Cl-1) transport via diffusion (extracellular to periplasm) (CLtex)
   Chloride [extracellular space] ⇌ Chloride [periplasm]
   Genes: WP_036943971.1 or WP_050753615.1

13. CO2 transport via diffusion (extracellular to periplasm) (CO2tex)
   CO2 [extracellular space] ⇌ CO2 [periplasm]
   Genes: WP_036943971.1 or WP_050753615.1

14. Cobalt (Co+2) transport via diffusion (extracellular to periplasm) (COBALT2tex)
   Co2+ [extracellular space] ⇌ Co2+ [periplasm]
   Genes: WP_036943971.1 or WP_050753615.1

15. Copper (Cu+2) transport via diffusion (extracellular to periplasm) (CU2tex)
   Cu2+ [extracellular space] ⇌ Cu2+ [periplasm]
   Genes: WP_036943971.1 or WP_050753615.1

16. Copper (Cu+1) transport via diffusion (extracellular to periplasm) (CUtex)
   Cu+ [extracellular space] ⇌ Cu+ [periplasm]
   Genes: WP_036943971.1 or WP_050753615.1

17. D-Alanine transport via diffusion (extracellular to periplasm) (DALAtex)
   D-Alanine [extracellular space] ⇌ D-Alanine [periplasm]

18. Decanoate transport via diffusion (extracellular to periplasm) (DCAtex)
   Decanoate (n-C10:0) [extracellular space] ⇌ Decanoate (n-C10:0) [periplasm]

19. Ethanol transport via diffusion (extracellular to periplasm) (ETOHtex)
   Ethanol [extracellular space] ⇌ Ethanol [periplasm]
   Genes: WP_036943971.1 or WP_050753615.1

20. Iron (II) transport via diffusion (extracellular to periplasm) (FE2tex)
   Fe2+ [extracellular space] ⇌ Fe2+ [periplasm]
   Genes: WP_036943971.1 or WP_050753615.1

21. Iron (III) transport via diffusion (extracellular to periplasm) (FE3tex)
   Fe3+ [extracellular space] ⇌ Fe3+ [periplasm]
   Genes: WP_036943971.1 or WP_050753615.1

22. Formate transport via diffusion (extracellular to periplasm) (FORtex)
   Formate [extracellular space] ⇌ Formate [periplasm]
   Genes: WP_036943971.1 or WP_050753615.1

23. Glycero-3-phosphoethanolamine transport via diffusion (extracellular to periplasm) (G3PEtex)
   Sn-Glycero-3-phosphoethanolamine [extracellular space] ⇌ Sn-Glycero-3-phosphoethanolamine [periplasm]

24. D-glucuronat transport via diffusion (extracellular to periplasm) (GLCURtex)
   D-Glucuronate [extracellular space] ⇌ D-Glucuronate [periplasm]
   Genes: WP_036943971.1 or WP_050753615.1

25. Glycerol transport via diffusion (extracellular to periplasm) (GLYCtex)
   Glycerol [extracellular space] ⇌ Glycerol [periplasm]
   Genes: WP_036943971.1 or WP_050753615.1

26. H2O transport via diffusion (extracellular to periplasm) (H2Otex)
   H2O [extracellular space] ⇌ H2O [periplasm]
   Genes: WP_036943971.1 or WP_050753615.1 (can also be spontaneous)

27. Hydrogen transport via diffusion (extracellular to periplasm) (H2tex)
   H2 [extracellular space] ⇌ H2 [periplasm]
   Genes: WP_036943971.1 or WP_050753615.1

28. Proton transport via diffusion (extracellular to periplasm) (Htex)
   H+ [extracellular space] ⇌ H+ [periplasm]
   Genes: WP_036943971.1 or WP_050753615.1

29. Hexanoate transport via diffusion (extracellular to periplasm) (HXAtex)
   Hexanoate (n-C6:0) [extracellular space] ⇌ Hexanoate (n-C6:0) [periplasm]

30. L-isoleucine transport via diffusion (extracellular to periplasm) (ILEtex)
   L-Isoleucine [extracellular space] ⇌ L-Isoleucine [periplasm]
   Genes: WP_036943971.1 or WP_050753615.1

31. Potassium transport via diffusion (extracellular to periplasm) (Ktex)
   Potassium [extracellular space] ⇌ Potassium [periplasm]
   Genes: WP_036943971.1 or WP_050753615.1

32. Lactose transport via diffusion (extracellular to periplasm) (LCTStex)
   Lactose [extracellular space] ⇌ Lactose [periplasm]

33. L-leucine transport via diffusion (extracellular to periplasm) (LEUtex)
   L-Leucine [extracellular space] ⇌ L-Leucine [periplasm]
   Genes: WP_036943971.1 or WP_050753615.1

34. L-lysine transport via diffusion (extracellular to periplasm) (LYStex)
   L-Lysine [extracellular space] ⇌ L-Lysine [periplasm]
   Genes: WP_036943971.1 or WP_050753615.1

35. Methanol transport via diffusion (extracellular to periplasm) (MEOHtex)
   Methanol [extracellular space] ⇌ Methanol [periplasm]
   Genes: WP_036943971.1 or WP_050753615.1

36. Magnesium (Mg+2) transport via diffusion (extracellular to periplasm) (MG2tex)
   Magnesium [extracellular space] ⇌ Magnesium [periplasm]
   Genes: WP_036943971.1 or WP_050753615.1

37. Manganese (Mn+2) transport via diffusion (extracellular to periplasm) (MNtex)
   Mn2+ [extracellular space] ⇌ Mn2+ [periplasm]
   Genes: WP_036943971.1 or WP_050753615.1

38. Molybdate transport via diffusion (extracellular to periplasm) (MOBDtex)
   Molybdate [extracellular space] ⇌ Molybdate [periplasm]
   Genes: WP_036943971.1 or WP_050753615.1

39. Sodium transport via diffusion (extracellular to periplasm) (NAtex)
   Sodium [extracellular space] ⇌ Sodium [periplasm]
   Genes: WP_036943971.1 or WP_050753615.1

40. Ammonia transport via diffusion (extracellular to periplasm) (NH4tex)
   Ammonium [extracellular space] ⇌ Ammonium [periplasm]
   Genes: WP_036943971.1 or WP_050753615.1 (can also be spontaneous)

41. Nickel transport via diffusion (extracellular to periplasm) (NI2tex)
   Nickel [extracellular space] ⇌ Nickel [periplasm]
   Genes: WP_036943971.1 or WP_050753615.1

42. Nitrite transport via diffusion (extracellular to periplasm) (NO2tex)
   Nitrite [extracellular space] ⇌ Nitrite [periplasm]
   Genes: WP_036943971.1 or WP_050753615.1

43. Nitrate transport via diffusion (extracellular to periplasm) (NO3tex)
   Nitrate [extracellular space] ⇌ Nitrate [periplasm]
   Genes: WP_036943971.1 or WP_050753615.1

44. Octanoate transport via diffusion (extracellular to periplasm) (OCTAtex)
   Octanoate (n-C8:0) [extracellular space] ⇌ Octanoate (n-C8:0) [periplasm]

45. Phosphate transport via diffusion (extracellular to periplasm) (PItex)
   Phosphate [extracellular space] ⇌ Phosphate [periplasm]
   Genes: WP_036943971.1 or WP_050753615.1

46. Propionate transport via diffusion (PPAtex)
   Propionate (n-C3:0) [extracellular space] ⇌ Propionate (n-C3:0) [periplasm]
   Genes: WP_036943971.1 or WP_050753615.1

47. Putrescine transport via diffusion (extracellular to periplasm) (PTRCtex)
   Putrescine [extracellular space] ⇌ Putrescine [periplasm]

48. Pyruvate transport via diffusion (extracellular to periplasm) (PYRtex)
   Pyruvate [extracellular space] ⇌ Pyruvate [periplasm]
   Genes: WP_036943971.1 or WP_050753615.1

49. Ribose transport via diffusion (extracellular to periplasm) (RIBtex)
   D-Ribose [extracellular space] ⇌ D-Ribose [periplasm]

50. Sulfite transport via diffusion (extracellular to periplasm) (SO3tex)
   Sulfite [extracellular space] ⇌ Sulfite [periplasm]
   Genes: WP_036943971.1 or WP_050753615.1

51. Sulfate transport via diffusion (extracellular to periplasm) (SO4tex)
   Sulfate [extracellular space] ⇌ Sulfate [periplasm]
   Genes: WP_036943971.1 or WP_050753615.1

52. Thiosulfate transport via diffusion (extracellular to periplasm) (TSULtex)
   Thiosulfate [extracellular space] ⇌ Thiosulfate [periplasm]
   Genes: WP_036943971.1 or WP_050753615.1

53. L-valine transport via diffusion (extracellular to periplasm) (VALtex)
   L-Valine [extracellular space] ⇌ L-Valine [periplasm]
   Genes: WP_036943971.1 or WP_050753615.1

54. L-xylulose transport via diffusion (extracellular to periplasm) (XYLUtex)
   L-Xylulose [extracellular space] ⇌ L-Xylulose [periplasm]

55. Zinc (Zn+2) transport via diffusion (extracellular to periplasm) (Zn2tex)
   Zinc [extracellular space] ⇌ Zinc [periplasm]
   Genes: WP_036943971.1 or WP_050753615.1

Genes: WP_036943971.1, WP_050753615.1